Organism: Flagellimonas maritima. Proteins placed by automatic annotation (unreviewed entries).

Sub-pathway: UMP from uridine
Step 1 of 1: uridine/cytidine kinase (EC 2.7.1.48). Genes: HME9304_00295 (A0A2Z4LPY6)
  cytidine + ATP = CMP + ADP + H(+) [RHEA:24674]
  uridine + ATP = UMP + ADP + H(+) [RHEA:16825]

Pathway: UMP biosynthesis via salvage pathway (pyrimidine metabolism) in Flagellimonas maritima.
